Organism: Panicum hallii
Source: MapMan bin assignment (PLAZA 5.0)

Component a/SPO11 (2):
Pahal.9G085400, Pahal.6G038800

Component b/MTOP6b (1):
Pahal.4G020400

Accessory component MIDGET (1):
Pahal.1G034100

Accessory component RHL1 (1):
Pahal.4G002800

MapMan bin: Cell cycle organisation > mitosis and meiosis > meiotic recombination > meiotic double strand break initiation > meiotic topoisomerase-VI complex
Identifier: 13.3.5.2.1
Parent bin: Cell cycle organisation > mitosis and meiosis > meiotic recombination > meiotic double strand break initiation
Child terms with annotated genes: Cell cycle organisation > mitosis and meiosis > meiotic recombination > meiotic double strand break initiation > meiotic topoisomerase-VI complex > component a/SPO11 (2); Cell cycle organisation > mitosis and meiosis > meiotic recombination > meiotic double strand break initiation > meiotic topoisomerase-VI complex > component b/MTOP6b (1); Cell cycle organisation > mitosis and meiosis > meiotic recombination > meiotic double strand break initiation > meiotic topoisomerase-VI complex > accessory component MIDGET (1); Cell cycle organisation > mitosis and meiosis > meiotic recombination > meiotic double strand break initiation > meiotic topoisomerase-VI complex > accessory component RHL1 (1)
